Organism: Flagellimonas oceani. Proteins placed by automatic annotation (unreviewed entries).

Sub-pathway: quinolinate from L-kynurenine
Step 1 of 3: kynurenine 3-monooxygenase (EC 1.14.13.9). Genes: kmo (GVT53_01325, A0A6G7J8T8)
  L-kynurenine + NADPH + O2 + H(+) = 3-hydroxy-L-kynurenine + NADP(+) + H2O [RHEA:20545]
Step 2 of 3: kynureninase (EC 3.7.1.3). Genes: kynU (GVT53_01275, A0A6G7J913)
  L-kynurenine + H2O = anthranilate + L-alanine + H(+) [RHEA:16813]
  3-hydroxy-L-kynurenine + H2O = 3-hydroxyanthranilate + L-alanine + H(+) [RHEA:25143]
Step 3 of 3: 3-hydroxyanthranilate 3,4-dioxygenase (EC 1.13.11.6). Genes: nbaC (GVT53_16145, A0A6G7J6I0)
  3-hydroxyanthranilate + O2 = (2Z,4Z)-2-amino-3-carboxymuconate 6-semialdehyde [RHEA:17953]

Sub-pathway: nicotinate D-ribonucleotide from quinolinate
Step 1 of 1: nicotinate-nucleotide diphosphorylase (carboxylating) (EC 2.4.2.19). Genes: nadC (GVT53_09010, A0A6G7J2P0)
  nicotinate beta-D-ribonucleotide + CO2 + diphosphate = quinolinate + 5-phospho-alpha-D-ribose 1-diphosphate + 2 H(+) [RHEA:12733]

Sub-pathway: deamido-NAD(+) from nicotinate D-ribonucleotide
Step 1 of 1: nicotinate-nucleotide adenylyltransferase (EC 2.7.7.18). Genes: nadD (GVT53_18345, A0A6G7J7E5)
  nicotinate beta-D-ribonucleotide + ATP + H(+) = deamido-NAD(+) + diphosphate [RHEA:22860]

Sub-pathway: NAD(+) from deamido-NAD(+) (ammonia route)
Step 1 of 1: NAD(+) synthase (EC 6.3.1.5). Genes: nadE (GVT53_00575, A0A6G7IXH2)
  deamido-NAD(+) + NH4(+) + ATP = AMP + diphosphate + NAD(+) + H(+) [RHEA:21188]

Pathway: NAD(+) biosynthesis (cofactor biosynthesis) in Flagellimonas oceani.
